Valine, leucine, and isoleucine metabolism in Cupriavidus metallidurans CH34
Subsystem of AGORA2 Cupriavidus metallidurans CH34, a genome-scale metabolic model of Cupriavidus metallidurans CH34, version 2.01. It holds 39 reactions and 68 genes.

- (R)-2,3-Dihydroxy-3-methylpentanoate + Nicotinamide adenine dinucleotide phosphate <=> (R)-3-Hydroxy-3-methyl-2-oxopentanoate + proton + Nicotinamide adenine dinucleotide phosphate - reduced in the cytosol. (R)-2,3-Dihydroxy-3-methylpentanoate:NADP+ oxidoreductase (EC 1.1.1.86), encoded by RMET_RS04600.
- (S)-2-Aceto-2-hydroxybutanoate <=> (R)-3-Hydroxy-3-methyl-2-oxopentanoate in the cytosol. (S)-2-Aceto-2-hydroxybutanoate isomerase (EC 1.1.1.86, 5.4.99.3), encoded by RMET_RS04600.
- 2-methylbutanoyl-CoA(4-) + dihydrolipoamide <=> S-(2-Methylbutanoyl)-dihydrolipoamide + Coenzyme A in the cytosol. (S)-2-methylbutanoyl-CoA:enzyme N6-(dihydrolipoyl)lysine S-(2-methylbutanoyl)transferase (EC 2.3.1.168), encoded by RMET_RS21360.
- dihydrolipoamide + Isovaleryl-CoA <=> S-(2-Methylbutanoyl)-dihydrolipoamide + Coenzyme A in the cytosol. 3-methylbutanoyl-CoA:enzyme N6-(dihydrolipoyl)lysine (EC 2.3.1.168), encoded by RMET_RS21360.
- 2-Methyl-1-hydroxybutyl-TPP + lipoamide <=> S-(2-Methylbutanoyl)-dihydrolipoamide + Thiamine diphosphate in the cytosol. LPAMMBT2 (EC 1.2.4.4), encoded by RMET_RS21365 and RMET_RS21370.
- 3-methyl-2-oxobutanoate + proton + Thiamine diphosphate => 2-Methyl-1-hydroxypropyl-TPP + Carbon dioxide in the cytosol. Branched-chain alpha-keto acid dehydrogenase, E1 component, beta subunit (EC 1.2.4.4), encoded by RMET_RS21370 and RMET_RS21365.
- 2-Methyl-1-hydroxypropyl-TPP + lipoamide <=> S-(2-Methylpropanoyl)-dihydrolipoamide + Thiamine diphosphate in the cytosol. LPAMMPT (EC 1.2.4.4), encoded by RMET_RS21365 and RMET_RS21370.
- dihydrolipoamide + isobutyryl-CoA(4-) <=> S-(2-Methylpropanoyl)-dihydrolipoamide + Coenzyme A in the cytosol. 2-methylpropanoyl-coa[c]:enzyme N6-(dihydrolipoyl)lysine (EC 2.3.1.168), encoded by RMET_RS21360.
- 3-methyl-2-oxopentanoate + proton + Thiamine diphosphate => 2-Methyl-1-hydroxybutyl-TPP + Carbon dioxide in the cytosol. 3 methyl 2 oxopentanoate decarboxylase (EC 1.2.4.4), encoded by RMET_RS21370 and RMET_RS21365.
- 4-methyl-2-oxopentanoate + proton + Thiamine diphosphate => 3-Methyl-1-hydroxybutyl-TPP + Carbon dioxide in the cytosol. 4-methyl-2-oxopentanoate decarboxylase (EC 1.2.4.4), encoded by RMET_RS21365 and RMET_RS21370.
- 3-Methyl-1-hydroxybutyl-TPP + lipoamide <=> S-(3-Methylbutanoyl)-dihydrolipoamide + Thiamine diphosphate in the cytosol. LPAMMBT (EC 1.2.4.4), encoded by RMET_RS21370 and RMET_RS21365.
- 2-Oxobutanoate + Hydroxy ethyl Thiamin diphosphate <=> (S)-2-Aceto-2-hydroxybutanoate + Thiamine diphosphate in the cytosol. (S)-2-Aceto-2-hydroxybutanoate pyruvate-lyase (carboxylating) (EC 2.2.1.6), encoded by 266264.4.1316_6.peg or 266264.4.1317_7.peg.
- proton + Pyruvate + Thiamine diphosphate => Carbon dioxide + Hydroxy ethyl Thiamin diphosphate in the cytosol. pyruvatethiamin diphosphate acetaldehydetransferase (EC 2.2.1.6), encoded by (RMET_RS04595 and RMET_RS04590) or (RMET_RS06035 or RMET_RS21995).
- (S)-2-Acetolactate + Thiamine diphosphate <=> Hydroxy ethyl Thiamin diphosphate + Pyruvate in the cytosol. 2-Acetolactate pyruvate-lyase (carboxylating) (EC 2.2.1.6), encoded by 266264.4.1316_6.peg or 266264.4.1317_7.peg.
- S-Acetyldihydrolipoamide + Thiamine diphosphate => Hydroxy ethyl Thiamin diphosphate + lipoamide in the cytosol. Lipoamide synthase (EC 1.2.4.1), encoded by RMET_RS21995 or RMET_RS06035.
- 2-methylbutanoyl-CoA(4-) + Flavin adenine dinucleotide oxidized <=> 2-methylcrotonoyl-CoA(4-) + Flavin adenine dinucleotide reduced in the cytosol. (S)-2-methylbutanoyl-coa[c]:acceptor 2,3-oxidoreductase (EC 1.3.8.1, 1.3.8.7, 1.3.99.12), encoded by RMET_RS17140 or RMET_RS19715 or RMET_RS27805.
- (S)-3-Hydroxyisobutyryl-CoA + Water => 3-hydroxy-2-methylpropanoate + Coenzyme A + proton in the cytosol. 3-hydroxyisobutyryl-CoA hydrolase (EC 3.1.2.4), encoded by RMET_RS10120.
- 3-hydroxy-2-methylpropanoate + Nicotinamide adenine dinucleotide => 2-methyl-3-oxopropanoate + proton + Nicotinamide adenine dinucleotide - reduced in the cytosol. 3 hydroxyisobutyrate dehydrogenase (EC 1.1.1.31), encoded by RMET_RS02685 or RMET_RS27820 or RMET_RS28160 or RMET_RS09285 or RMET_RS27785 or RMET_RS01955 or RMET_RS04900 or RMET_RS23595 or RMET_RS26170.
- 2-methyl-3-oxopropanoate + Coenzyme A + Nicotinamide adenine dinucleotide => Carbon dioxide + Nicotinamide adenine dinucleotide - reduced + Propanoyl-CoA in the cytosol. methylmalonate-semialdehyde dehydrogenase (EC 1.2.1.27), encoded by RMET_RS01050.
- 2 2-methylbutanoyl-CoA(4-) + O2 => 2 2-methylcrotonoyl-CoA(4-) + 2 Water in the cytosol. (S)-2-methylbutanoyl-CoA:oxygen 2,3-oxidoreductase (EC 1.3.8.1), encoded by RMET_RS18270 or (RMET_RS23745 or RMET_RS21070 or RMET_RS18625 or RMET_RS28295 or RMET_RS09090 or RMET_RS27745 or RMET_RS00530 or RMET_RS28140 or RMET_RS04235 or RMET_RS13060 or RMET_RS00555 or RMET_RS22970 or RMET_RS26340 or RMET_RS26385).
- Flavin adenine dinucleotide oxidized + Isovaleryl-CoA <=> 3-methylbut-2-enoyl-CoA(4-) + Flavin adenine dinucleotide reduced in the cytosol. 3-Methylbutanoyl-CoA:(acceptor) 2,3-oxidoreductase (EC 1.3.8.4), encoded by RMET_RS00555 or RMET_RS00530.
- 3-methylbut-2-enoyl-CoA(4-) + ATP + Bicarbonate <=> trans-3-methylglutaconyl-CoA(5-) + ADP + proton + hydrogenphosphate in the cytosol. Methylcrotonyl-CoA carboxylase (EC 6.4.1.4), encoded by RMET_RS03075 or (unknown gene and RMET_RS03080).
- Hydroxymethylglutaryl-CoA <=> trans-3-methylglutaconyl-CoA(5-) + Water in the cytosol. (S)-3-Hydroxy-3-methylglutaryl-CoA hydro-lyase (EC 4.2.1.18), encoded by RMET_RS00580.
- 2 isobutyryl-CoA(4-) + O2 => 2 2-Methylprop-2-enoyl-CoA + 2 Water in the cytosol. acyl-CoA dehydrogenase (Isobutiryl-CoA) (EC 1.3.8.1), encoded by RMET_RS00530 or RMET_RS27745 or RMET_RS28140 or RMET_RS23745 or RMET_RS18625 or RMET_RS21070 or RMET_RS09090 or RMET_RS28295 or RMET_RS26340 or RMET_RS26385 or RMET_RS04235 or RMET_RS13060 or RMET_RS00555 or RMET_RS22970.
- Flavin adenine dinucleotide oxidized + isobutyryl-CoA(4-) <=> 2-Methylprop-2-enoyl-CoA + Flavin adenine dinucleotide reduced in the cytosol. 2-Methylpropanoyl-coa[c]:(acceptor) 2,3-oxidoreductase (EC 1.3.8.1, 1.3.8.7, 1.3.99.12), encoded by RMET_RS27805 or RMET_RS17140 or RMET_RS19715.
- (R)-2,3-Dihydroxy-3-methylbutanoate => 3-methyl-2-oxobutanoate + Water in the cytosol. dihydroxy-acid dehydratase (2,3-dihydroxy-3-methylbutanoate) (EC 4.2.1.9), encoded by 266264.4.3196.peg or 266264.4.4966.peg or 266264.4.5649.peg.
- 3-Carboxy-3-hydroxy-4-methylpentanoate + Coenzyme A + proton <=> 3-methyl-2-oxobutanoate + Acetyl-CoA + Water in the cytosol. 3-methyl-2-oxobutanoate synthase (EC 2.3.3.13, 4.1.3.12), encoded by 266264.4.1323.peg or 266264.4.6265.peg.
- 2-Oxoglutarate + L-valine <=> 3-methyl-2-oxobutanoate + L-glutamate in the cytosol. Valine Transaminase (EC 2.6.1.42, 2.6.1.6), encoded by 266264.4.2909_19.peg or 266264.4.898_18.peg.
- 2-Oxoglutarate + L-isoleucine <=> 3-methyl-2-oxopentanoate + L-glutamate in the cytosol. Isoleucine Transaminase (EC 2.6.1.42), encoded by 266264.4.2909_19.peg or 266264.4.898_18.peg.
- 2-Oxoglutarate + L-leucine <=> 4-methyl-2-oxopentanoate + L-glutamate in the cytosol. Leucine Transaminase (EC 2.6.1.42, 2.6.1.6, 2.6.1.67), encoded by 266264.4.2909_19.peg or 266264.4.898_18.peg.
- (R)-2,3-Dihydroxy-3-methylpentanoate => 3-methyl-2-oxopentanoate + Water in the cytosol. Dihydroxy-acid dehydratase (2,3-dihydroxy-3-methylpentanoate) (EC 4.2.1.9), encoded by 266264.4.3196.peg or 266264.4.4966.peg or 266264.4.5649.peg.
- D-erythro-3-Methylmalate + Nicotinamide adenine dinucleotide => 2-Oxobutanoate + Carbon dioxide + Nicotinamide adenine dinucleotide - reduced in the cytosol. (2R,3S)-3-methylmalate:NAD+ oxidoreductase, encoded by 266264.4.2868.peg.
- 3-Carboxy-2-hydroxy-4-methylpentanoate + Nicotinamide adenine dinucleotide <=> 3-Carboxy-4-methyl-2-oxopentanoate + proton + Nicotinamide adenine dinucleotide - reduced in the cytosol. 3-isopropylmalate dehydrogenase (EC 1.1.1.85), encoded by 266264.4.2868.peg.
- 3-Carboxy-4-methyl-2-oxopentanoate + proton => 4-methyl-2-oxopentanoate + Carbon dioxide in the cytosol. 2-Oxo-4-methyl-3-carboxypentanoate decarboxylation (EC 1.1.1.85), no gene assigned.
- 3-Carboxy-2-hydroxy-4-methylpentanoate <=> 2-Isopropylmaleate + Water in the cytosol. 3-isopropylmalate dehydratase (EC 4.2.1.33), encoded by 266264.4.2869_16.peg or 266264.4.2871_15.peg or 266264.4.4658_15.peg or 266264.4.4659_16.peg or 266264.4.605_15.peg or 266264.4.606_16.peg or 266264.4.6245_16.peg or 266264.4.6246_15.peg.
- 2-Isopropylmaleate + Water <=> 3-Carboxy-3-hydroxy-4-methylpentanoate in the cytosol. 2-isopropylmalate hydratase (EC 4.2.1.33), encoded by 266264.4.2869_16.peg or 266264.4.2871_15.peg or 266264.4.4658_15.peg or 266264.4.4659_16.peg or 266264.4.605_15.peg or 266264.4.606_16.peg or 266264.4.6245_16.peg or 266264.4.6246_15.peg.
- 2-methylacetoacetyl-CoA(4-) + Coenzyme A => Acetyl-CoA + Propanoyl-CoA in the cytosol. 2-Methylacetyl-CoA thiolase (EC 2.3.1.16), encoded by RMET_RS09275 or RMET_RS01960 or RMET_RS06865 or RMET_RS27780 or RMET_RS26405 or RMET_RS06840 or RMET_RS28155 or RMET_RS00545.
- Coenzyme A + 3-oxopropanoate + Nicotinamide adenine dinucleotide => Acetyl-CoA + Carbon dioxide + Nicotinamide adenine dinucleotide - reduced in the cytosol. methylmalonate-semialdehyde dehydrogenase (malonic semialdehyde) (EC 1.2.1.27), encoded by RMET_RS01050.
- Acetoacetate + Succinyl-CoA => Acetoacetyl-CoA + Succinate in the cytosol. 3-oxoacid CoA-transferase (Succinyl-CoA: acetoacetate) (EC 2.8.3.5), encoded by RMET_RS05805 or RMET_RS05800.